Pyruvate oxidation in Lawsonella clevelandensis X1698

Genome GCF_001281505.1 (Actinomycetota); 6 of 10 orthologous groups present.

- AceF, Pyruvate/2-oxoglutarate dehydrogenase complex, dihydrolipoamide acyltransferase (E2) component (COG0508; EC 2.3.1.12): AL705_RS01700 (WP_082345298.1, 1256 aa), AL705_RS07570 (WP_053962490.1, 681 aa)
  N(6)-[(R)-dihydrolipoyl]-L-lysyl-[protein] + acetyl-CoA = N(6)-[(R)-S(8)-acetyldihydrolipoyl]-L-lysyl-[protein] + CoA
- PorA, Pyruvate:ferredoxin oxidoreductase or related 2-oxoacid:ferredoxin oxidoreductase, alpha subunit (COG0674; EC 1.2.7.1): AL705_RS00715 (WP_199397488.1, 428 aa)
  2 oxidized [2Fe-2S]-[ferredoxin] + pyruvate + CoA = 2 reduced [2Fe-2S]-[ferredoxin] + acetyl-CoA + CO2 + H(+)
- PorB, Pyruvate:ferredoxin oxidoreductase or related 2-oxoacid:ferredoxin oxidoreductase, beta subunit (COG1013; EC 1.2.7.1): AL705_RS00720 (WP_053961376.1, 404 aa)
  2 oxidized [2Fe-2S]-[ferredoxin] + pyruvate + CoA = 2 reduced [2Fe-2S]-[ferredoxin] + acetyl-CoA + CO2 + H(+)
- PorG, Pyruvate:ferredoxin oxidoreductase or related 2-oxoacid:ferredoxin oxidoreductase, gamma subunit (COG1014; EC 1.2.7.1): AL705_RS00710 (WP_053961375.1, 192 aa)
  2 oxidized [2Fe-2S]-[ferredoxin] + pyruvate + CoA = 2 reduced [2Fe-2S]-[ferredoxin] + acetyl-CoA + CO2 + H(+)
- PorD, Pyruvate:ferredoxin oxidoreductase or related 2-oxoacid:ferredoxin oxidoreductase, delta subunit (COG1144; EC 1.2.7.1): AL705_RS00725 (WP_053961377.1, 552 aa)
  2 oxidized [2Fe-2S]-[ferredoxin] + pyruvate + CoA = 2 reduced [2Fe-2S]-[ferredoxin] + acetyl-CoA + CO2 + H(+)
- PflD, Pyruvate-formate lyase (COG1882; EC 2.3.1.54): AL705_RS01860 (WP_053961563.1, 753 aa)
  formate + acetyl-CoA = pyruvate + CoA
Not found in this genome: AcoB (COG0022), AcoA (COG1071), AceE (COG2609), PDC1 (COG3961)
